One subsystem of EMBL GEMs bacterium A37T11, a genome-scale metabolic model of bacterium A37T11: 8 reactions and 5 genes.
The model file names no subsystems; reactions are grouped by the subsystem or pathway that their identifiers have in BiGG, VMH, KEGG or MetaCyc, so a group may be only a fragment of its pathway.

1. Agmatine deaminase, EC 3.5.3.12
   Agmatine + H2O -> H+ + Ammonium + N-Carbamoylputrescine  (cytosol)
   Genes: WP_092390253.1

2. N-carbamoylputrescine amidohydrolase
   2 H+ + 2 H2O + N-Carbamoylputrescine -> Bicarbonate + Ammonium + Putrescine  (cytosol)
   Genes: WP_092390254.1

3. Allantoinase, EC 3.5.2.5
   Allantoin + H2O -> Allantoate + H+  (cytosol)
   Genes: WP_092390401.1

4. GLYCL 2, EC 2.1.2.10
   CO2 + 5,10-Methylenetetrahydrofolate + NADH + Ammonium -> Glycine + NAD+ + 5,6,7,8-Tetrahydrofolate  (cytosol)
   Genes: WP_092387887.1

5. Carboxylic acid dissociation
   CO2 + H2O <-> Carbonic acid  (cytosol)
   Genes: WP_092391347.1

6. Nitrogenase
   16 ATP + 16 H2O + 4 Ferredoxin (reduced form 4:2) + Nitrogen -> 16 ADP + 6 H+ + H2 + 2 Ammonium + 16 Phosphate + 4 Ferredoxin (oxidized form 4:2)  (cytosol)

7. Nitrite Reductase (Ubiquinole-8, periplasm)
   3 Ubiquinol-8 [cytosol] + 2 H+ [periplasm] + Nitrite [periplasm] -> 3 Ubiquinone-8 [cytosol] + 2 H2O [periplasm] + Ammonium [periplasm]

8. Ureidoglycolate hydrolase, EC 3.5.3.19
   2 H+ + H2O + (-)-Ureidoglycolate -> CO2 + Glyoxylate + 2 Ammonium  (cytosol)

Subsystem: Nitrogen metabolism